Cellular processes

Organism: Corchorus olitorius
Source: Plant Reactome R-COL-2894886; GO: cellular process (GO:0009987)

Inferred computationally, by protein orthology, from the curated rice pathway; names of forms and residue numbers follow that pathway's proteins.

Child pathways:
- Cell cycle

Members (sub-pathways included) (44): A0A1R3FVX4, A0A1R3FXV0, A0A1R3FXV5, A0A1R3FY17, A0A1R3GHC8, A0A1R3GPC0, A0A1R3GYT0, A0A1R3HDG4, A0A1R3HDX0, A0A1R3HJD4, A0A1R3HM26, A0A1R3HTE9, A0A1R3HTJ5, A0A1R3HYZ7, A0A1R3I5X3, A0A1R3I617, A0A1R3IHM2, A0A1R3IIP9, A0A1R3IKR7, A0A1R3INK4, A0A1R3IXA3, A0A1R3J6L3, A0A1R3J6S1, A0A1R3J8G9, A0A1R3JER1, A0A1R3JI53, A0A1R3JM60, A0A1R3JPI2, A0A1R3JQP3, A0A1R3JTS8, A0A1R3JZZ0, A0A1R3K408, A0A1R3K4C3, A0A1R3K4F7, A0A1R3K4M0, A0A1R3K8B5, A0A1R3K990, A0A1R3K9Z1, A0A1R3KBI0, A0A1R3KLQ5, A0A1R3KRF6, A0A1R3KRR1, A0A1R3KVW6, A0A1R3KZ04